Pathway: Butanoate metabolism - Paenibacillus kyungheensis
KEGG pathway pka00650
Organism: Paenibacillus kyungheensis (Prokaryotes > Bacteria > Bacilli > Paenibacillus)
Genes are placed on KEGG's reference pathway by orthology. The organism may not use every step.
Only part of this genome's gene assignments is listed here.
Class: Metabolism > Carbohydrate metabolism

Reactions:
  Acetoacetate => Acetone. Acetoacetate <=> Acetone + CO2 (R01366, EC 4.1.1.4). Catalysed by acetoacetate decarboxylase: PQ456_02555.
  Succinate <=> Fumarate. Quinone + Succinate <=> Hydroquinone + Fumarate (R02164, EC 1.3.5.1). Catalysed by succinate dehydrogenase flavoprotein subunit: sdhA (PQ456_17815); succinate dehydrogenase iron-sulfur subunit: sdhB (PQ456_17810).
  Pyruvate => Acetyl-CoA. Acetyl-CoA + Formate <=> CoA + Pyruvate (R00212, EC 2.3.1.54). Catalysed by formate C-acetyltransferase: pflB (PQ456_14670).
  Pyruvate => (S)-2-Acetolactate. (S)-2-Acetolactate + CO2 <=> 2 Pyruvate (R00226, EC 2.2.1.6). Catalysed by acetolactate synthase I/II/III large subunit: alsS (PQ456_05390), ilvB (PQ456_06575); acetolactate synthase I/III small subunit: ilvN (PQ456_06580).
  (S)-2-Acetolactate => (R)-Acetoin. (S)-2-Acetolactate <=> (R)-Acetoin + CO2 (R02948, EC 4.1.1.5). Catalysed by acetolactate decarboxylase: budA (PQ456_05385).
  (R)-Acetoin <=> (R,R)-Butane-2,3-diol. (R,R)-Butane-2,3-diol + NAD+ <=> (R)-Acetoin + NADH + H+ (R02946, EC 1.1.1.4). Catalysed by (R,R)-butanediol dehydrogenase / meso-butanediol dehydrogenase / diacetyl reductase: PQ456_16130.
  Diacetyl => (R)-Acetoin. (R)-Acetoin + NAD+ <=> Diacetyl + NADH + H+ (R02855, EC 1.1.1.303). Catalysed by (R,R)-butanediol dehydrogenase / meso-butanediol dehydrogenase / diacetyl reductase: PQ456_16130.
  Butanal => Butanoyl-CoA. Butanal + CoA + NAD+ <=> Butanoyl-CoA + NADH + H+ (R01172, EC 1.2.1.10). Catalysed by acetaldehyde dehydrogenase / alcohol dehydrogenase: adhE (PQ456_14675).
  Crotonoyl-CoA => Butanoyl-CoA. Butanoyl-CoA + NAD+ <=> Crotonoyl-CoA + NADH + H+ (R01171, EC 1.3.1.44). Catalysed by enoyl-[acyl-carrier protein] reductase / trans-2-enoyl-CoA reductase (NAD+): PQ456_16375.
  (S)-3-Hydroxybutanoyl-CoA <=> Acetoacetyl-CoA. (S)-3-Hydroxybutanoyl-CoA + NADP+ <=> Acetoacetyl-CoA + NADPH + H+ (R01976, EC 1.1.1.157). Catalysed by 3-hydroxybutyryl-CoA dehydrogenase: PQ456_11145, PQ456_13885.
  meso-2,3-Butanediol <=> (S)-Acetoin. meso-2,3-Butanediol + NAD+ <=> (S)-Acetoin + NADH + H+ (R10504, EC 1.1.1.-). Catalysed by (R,R)-butanediol dehydrogenase / meso-butanediol dehydrogenase / diacetyl reductase: PQ456_16130.
